Valine, leucine and isoleucine degradation in unclassified Clostridiales 2 (metagenomic species pangenome msp_1037)
Subsystem of Gut microbiome atlas model msp_1037, a genome-scale metabolic model of unclassified Clostridiales 2 (metagenomic species pangenome msp_1037). It holds 13 reactions.
The model file names no subsystems; reactions are grouped by the subsystem or pathway that their identifiers have in BiGG, VMH, KEGG or MetaCyc, so a group may be only a fragment of its pathway.

1. L-Leucine:2-oxoglutarate aminotransferase (rxn00806), EC 2.6.1.42, 2.6.1.6, 2.6.1.67
   2-Oxoglutarate + L-Leucine <-> L-Glutamate + 4MOP  (cytosol)

2. L-Valine:2-oxoglutarate aminotransferase (rxn00903), EC 2.6.1.42, 2.6.1.6
   2-Oxoglutarate + L-Valine <-> L-Glutamate + 3-Methyl-2-oxobutanoate  (cytosol)

3. L-Isoleucine:2-oxoglutarate aminotransferase (rxn01575), EC 2.6.1.42
   2-Oxoglutarate + L-Isoleucine <-> L-Glutamate + 3MOP  (cytosol)

4. rxn07434, EC 1.2.4.4
   TPP + H+ + 3MOP -> CO2 + 2-Methyl-1-hydroxybutyl-TPP  (cytosol)

5. rxn07435, EC 1.2.4.4
   Lipoamide + 2-Methyl-1-hydroxybutyl-TPP -> TPP + S-(2-Methylbutanoyl)-dihydrolipoamide-E  (cytosol)

6. rxn07430, EC 1.2.4.4
   TPP + H+ + 3-Methyl-2-oxobutanoate -> CO2 + 2-Methyl-1-hydroxypropyl-TPP  (cytosol)

7. rxn07431, EC 1.2.4.4
   Lipoamide + 2-Methyl-1-hydroxypropyl-TPP -> TPP + S-(2-Methylpropionyl)-dihydrolipoamide  (cytosol)

8. rxn07432, EC 1.2.4.4
   TPP + H+ + 4MOP -> CO2 + 3-Methyl-1-hydroxybutyl-TPP  (cytosol)

9. rxn07433, EC 1.2.4.4
   Lipoamide + 3-Methyl-1-hydroxybutyl-TPP -> TPP + S-(3-Methylbutanoyl)-dihydrolipoamide-E  (cytosol)

10. 3-Hydroxyisopentyl-CoA hydro-lyase (rxn02888), EC 4.2.1.17
   3-Hydroxyisovaleryl-CoA -> H2O + Dimethylacryloyl-CoA  (cytosol)

11. 3-Methylbutanoyl-CoA:(acceptor) 2,3-oxidoreductase (rxn02866), EC 1.3.99.3, 1.3.99.10
   FADH2 + Dimethylacryloyl-CoA -> FAD + Isovaleryl-CoA  (cytosol)

12. (2S,3S)-3-Hydroxy-2-methylbutanoyl-CoA hydro-liase (rxn02934), EC 4.2.1.17
   2-methyl-3-hydroxy-butyryl-CoA <-> H2O + Tiglyl-CoA  (cytosol)

13. (S)-3-Hydroxyisobutyryl-CoA hydro-lyase (rxn02949), EC 4.2.1.17
   H2O + Methacrylyl-CoA <-> (S)-3-Hydroxyisobutyryl-CoA  (cytosol)